Organism: Desulfotalea psychrophila LSv54. Proteins placed by automatic annotation (unreviewed entries).

Sub-pathway: malonyl-CoA from acetyl-CoA
Step 1 of 1: acetyl-CoA carboxytransferase (EC 2.1.3.15). Genes: DP1813 (Q6AM83)
  N(6)-carboxybiotinyl-L-lysyl-[protein] + acetyl-CoA = N(6)-biotinyl-L-lysyl-[protein] + malonyl-CoA [RHEA:54728]

Pathway: malonyl-CoA biosynthesis (lipid metabolism) in Desulfotalea psychrophila LSv54.
